Pathway: Taurine and hypotaurine metabolism - Streptomyces liangshanensis
KEGG pathway slia00430
Organism: Streptomyces liangshanensis (Prokaryotes > Bacteria > Actinomycetota > Streptomyces)
Projected from a reference pathway through KEGG orthologs, so not all of it need apply to this organism.
Class: Metabolism > Metabolism of other amino acids

## Phosphate acetyltransferase-acetate kinase pathway, acetyl-CoA => acetate (module M00579, complete in this genome)
1. Acetyl-CoA <=> Acetyl phosphate. Acetyl-CoA + Orthophosphate <=> CoA + Acetyl phosphate (R00230, EC 2.3.1.8). Catalysed by phosphate acetyltransferase: pta (HA039_10055).
2. Acetyl phosphate <=> Acetate. ATP + Acetate <=> ADP + Acetyl phosphate (R00315, EC 2.7.2.1). Catalysed by acetate kinase: HA039_10060.

## Further reactions
  L-Cysteate => Taurine. L-Cysteate <=> Taurine + CO2 (R01682, EC 4.1.1.15). Catalysed by glutamate decarboxylase: HA039_14800.
  2-Oxoglutarate + Taurine => L-Glutamate + Sulfoacetaldehyde. Taurine + 2-Oxoglutarate <=> Sulfoacetaldehyde + L-Glutamate (R01684, EC 2.6.1.55). Catalysed by taurine---2-oxoglutarate transaminase: HA039_15430.
  L-Glutamate => 2-Oxoglutarate. L-Glutamate + NAD+ + H2O <=> 2-Oxoglutarate + Ammonia + NADH + H+ (R00243, EC 1.4.1.2). Catalysed by glutamate dehydrogenase: HA039_21750.
  Taurine => 5-L-Glutamyl-taurine. (5-L-Glutamyl)-peptide + Taurine <=> Peptide + 5-L-Glutamyl-taurine (R01687, EC 2.3.2.2). Catalysed by gamma-glutamyltranspeptidase / glutathione hydrolase: HA039_05550, ggt (HA039_05615).
  L-Alanine <=> Pyruvate. L-Alanine + NAD+ + H2O <=> Pyruvate + Ammonia + NADH + H+ (R00396, EC 1.4.1.1). Catalysed by alanine dehydrogenase: ald (HA039_27100).
  3-Sulfino-L-alanine => Hypotaurine. 3-Sulfino-L-alanine <=> Hypotaurine + CO2 (R02466, EC 4.1.1.15). Catalysed by glutamate decarboxylase: HA039_14800.

## Modules complete in this genome
  Phosphate acetyltransferase-acetate kinase pathway, acetyl-CoA => acetate (M00579)
